Oxidoreductases: acting on the CH-OH group of donors (EC 1.1) in the metabolic network seed_Seed242231_4 of Neisseria gonorrhoeae (strain ATCC 700825 / FA 1090)

- Glycolate:oxygen 2-oxidoreductase (rxn00333): glycolate + O2 => glyoxylate + H2O2 [cytoplasm]. EC 1.1.3.15
- 6-phospho-D-gluconate:NADP+ 2-oxidoreductase (decarboxylating) (rxn01115): NADP(+) + 6-phospho-D-gluconate => NADPH + CO2 + D-ribulose 5-phosphate [cytoplasm]. Genes: peg.1704. EC 1.1.1.44
- L-homoserine:NADP+ oxidoreductase (rxn01302): NADP(+) + L-homoserine <=> NADPH + H(+) + L-aspartate 4-semialdehyde [cytoplasm]. Genes: peg.938. EC 1.1.1.3
- L-Homoserine:NAD+ oxidoreductase (rxn01301): NADH + H(+) + L-aspartate 4-semialdehyde <=> NAD(+) + L-homoserine [cytoplasm]. Genes: peg.938. EC 1.1.1.3
- 3-Isopropylmalate:NAD+ oxidoreductase (rxn03062): NADH + (2S)-2-isopropyl-3-oxosuccinate + H(+) <=> NAD(+) + (2R,3S)-3-isopropylmalate [cytoplasm]. Genes: peg.618. EC 1.1.1.85
- (R)-2,3-Dihydroxy-3-methylbutanoate:NADP+ oxidoreductase (isomerizing) (rxn03068): NADP(+) + (2R)-2,3-dihydroxy-3-methylbutanoate <=> NADPH + 3-hydroxy-3-methyl-2-oxobutanoate + H(+) [cytoplasm]. Genes: peg.1092. EC 1.1.1.86
- R01652 (rxn01208): (2S)-2-isopropyl-3-oxosuccinate + H(+) => CO2 + 4-methyl-2-oxopentanoate [cytoplasm]. EC 1.1.1.85
- 4-phospho-D-erythronate:NAD+ 2-oxidoreductase (rxn02939): NADH + (R)-3-hydroxy-2-oxo-4-phosphooxybutanoate + H(+) <=> 4-phospho-D-erythronate + NAD(+) [cytoplasm]. EC 1.1.1.290
- Shikimate:NADP+ 3-oxidoreductase (rxn01740): NADP(+) + shikimate <=> NADPH + H(+) + 3-dehydroshikimate [cytoplasm]. Genes: peg.1691. EC 1.1.1.25
- oxalosuccinate carboxy-lyase (2-oxoglutarate-forming) (rxn00199): (S)-oxalosuccinate + H(+) => 2-oxoglutarate + CO2 [cytoplasm]. Genes: peg.1260. EC 1.1.1.42
- NAD-dependent threonine 4-phosphate dehydrogenase (rxn03951): NADH + (2S)-2-amino-3-oxo-4-(phosphonatooxy)butanoate(3-) + 2 H(+) <=> NAD(+) + 4-(phosphooxy)-L-threonine [cytoplasm]. Genes: peg.1352. EC 1.1.1.262
- R07406 (rxn05116): (2S)-2-amino-3-oxo-4-(phosphonatooxy)butanoate(3-) + 2 H(+) => 3-amino-2-oxopropyl phosphate + CO2 [cytoplasm]. EC 1.1.1.262
- (R,R)-Butane-2,3-diol:NAD+ oxidoreductase (rxn02112): ACTN + NADH + H(+) <=> NAD(+) + (R,R)-butane-2,3-diol [cytoplasm]. Genes: peg.142. EC 1.1.1.4
- 4-methyl-3-oxo-hexanoyl-ACP:NADP+ oxidoreductase (rxn05360): 4-methyl-3-hydroxy-hexanoyl-ACP + NADP(+) <=> 4-methyl-3-oxo-hexanoyl-ACP + NADPH [cytoplasm]. Genes: peg.1503. EC 1.1.1.0
- 6-methyl-3-oxo-octanoyl-ACP:NADP+ oxidoreductase (rxn05364): 6-methyl-3-hydroxy-octanoyl-ACP + NADP(+) <=> 6-methyl-3-oxo-octanoyl-ACP + NADPH [cytoplasm]. Genes: peg.1503. EC 1.1.1.0
- 8-methyl-3-oxo-decanoyl-ACP:NADP+ oxidoreductase (rxn05368): 8-methyl-3-hydroxy-decanoyl-ACP + NADP(+) <=> 8-methyl-3-oxo-decanoyl-ACP + NADPH [cytoplasm]. Genes: peg.1503. EC 1.1.1.0
- 10-methyl-3-oxo-dodecanoyl-ACP:NADP+ oxidoreductase (rxn05372): NADP(+) + 10-methyl-3-hydroxy-dodecanoyl-ACP <=> NADPH + 10-methyl-3-oxo-dodecanoyl-ACP [cytoplasm]. Genes: peg.1503. EC 1.1.1.0
- 12-methyl-3-oxo-tetra-decanoyl-ACP:NADP+ oxidoreductase (rxn05376): NADP(+) + 12-methyl-3-hydroxy-tetra-decanoyl-ACP <=> NADPH + 12-methyl-3-oxo-tetra-decanoyl-ACP [cytoplasm]. Genes: peg.1503. EC 1.1.1.0
- 14-methyl-3-oxo-hexa-decanoyl-ACP:NADP+ oxidoreductase (rxn05380): NADP(+) + 14-methyl-3-hydroxy-hexa-decanoyl-ACP <=> NADPH + 14-methyl-3-oxo-hexa-decanoyl-ACP [cytoplasm]. Genes: peg.1503. EC 1.1.1.0
- 5-methyl-3-oxo-hexanoyl-ACP:NADP+ oxidoreductase (rxn05385): 5-methyl-3-hydroxy-hexanoyl-ACP + NADP(+) <=> 5-methyl-3-oxo-hexanoyl-ACP + NADPH [cytoplasm]. Genes: peg.1503. EC 1.1.1.0
- 7-methyl-3-oxo-octanoyl-ACP:NADP+ oxidoreductase (rxn05389): 7-methyl-3-hydroxy-octanoyl-ACP + NADP(+) <=> 7-methyl-3-oxo-octanoyl-ACP + NADPH [cytoplasm]. Genes: peg.1503. EC 1.1.1.0
- 9-methyl-3-oxo-decanoyl-ACP:NADP+ oxidoreductase (rxn05393): 9-methyl-3-hydroxy-decanoyl-ACP + NADP(+) <=> 9-methyl-3-oxo-decanoyl-ACP + NADPH [cytoplasm]. Genes: peg.1503. EC 1.1.1.0
- 11-methyl-3-oxo-dodecanoyl-ACP:NADP+ oxidoreductase (rxn05397): NADP(+) + 11-methyl-3-hydroxy-dodecanoyl-ACP <=> NADPH + 11-methyl-3-oxo-dodecanoyl-ACP [cytoplasm]. Genes: peg.1503. EC 1.1.1.0
- 13-methyl-3-oxo-tetra-decanoyl-ACP:NADP+ oxidoreductase (rxn05401): NADP(+) + 13-methyl-3-hydroxy-tetra-decanoyl-ACP <=> NADPH + 13-methyl-3-oxo-tetra-decanoyl-ACP [cytoplasm]. Genes: peg.1503. EC 1.1.1.0
- 15-methyl-3-oxo-hexa-decanoyl-ACP:NADP+ oxidoreductase (rxn05405): NADP(+) + 15-methyl-3-hydroxy-hexa-decanoyl-ACP <=> NADPH + 15-methyl-3-oxo-hexa-decanoyl-ACP [cytoplasm]. Genes: peg.1503. EC 1.1.1.0
- 4-methyl-3-oxo-pentanoyl-ACP:NADP+ oxidoreductase (rxn05410): 4-methyl-3-hydroxy-pentanoyl-ACP + NADP(+) <=> 4-methyl-3-oxo-pentanoyl-ACP + NADPH [cytoplasm]. Genes: peg.1503. EC 1.1.1.0
- 6-methyl-3-oxo-heptanoyl-ACP:NADP+ oxidoreductase (rxn05414): 6-methyl-3-hydroxy-heptanoyl-ACP + NADP(+) <=> 6-methyl-3-oxo-heptanoyl-ACP + NADPH [cytoplasm]. Genes: peg.1503. EC 1.1.1.0
- 8-methyl-3-oxo-nonanoyl-ACP:NADP+ oxidoreductase (rxn05418): 8-methyl-3-hydroxy-nonanoyl-ACP + NADP(+) <=> 8-methyl-3-oxo-nonanoyl-ACP + NADPH [cytoplasm]. Genes: peg.1503. EC 1.1.1.0
- 10-methyl-3-oxo-undecanoyl-ACP:NADP+ oxidoreductase (rxn05422): NADP(+) + 10-methyl-3-hydroxy-undecanoyl-ACP <=> NADPH + 10-methyl-3-oxo-undecanoyl-ACP [cytoplasm]. Genes: peg.1503. EC 1.1.1.0
- 12-methyl-3-oxo-tridecanoyl-ACP:NADP+ oxidoreductase (rxn05426): NADP(+) + 12-methyl-3-hydroxy-tridecanoyl-ACP <=> NADPH + 12-methyl-3-oxo-tridecanoyl-ACP [cytoplasm]. Genes: peg.1503. EC 1.1.1.0
- 14-methyl-3-oxo-pentadecanoyl-ACP:NADP+ oxidoreductase (rxn05430): NADP(+) + 14-methyl-3-hydroxy-pentadecanoyl-ACP <=> NADPH + 14-methyl-3-oxo-pentadecanoyl-ACP [cytoplasm]. Genes: peg.1503. EC 1.1.1.0
- 3-Hydroxyoctodecanoyl-ACP:NADP+ oxidoreductase (rxn05461): 3-Hydroxyoctodecanoyl-ACP + NADP(+) <=> 3-Oxooctodecanoyl-ACP + NADPH [cytoplasm]. Genes: peg.1503. EC 1.1.1.0
- 3-Hydroxy-2-methylpropanoate:NAD+ oxidoreductase (rxn01480): NADH + H(+) + 2-methyl-3-oxopropanoate <=> 3-hydroxy-2-methylpropanoate + NAD(+) [cytoplasm]. Genes: peg.1305. EC 1.1.1.31
- dTDP-6-deoxy-L-mannose:NADP+ 4-oxidoreductase (rxn02003): dTDP-4-dehydro-beta-L-rhamnose + NADPH + H(+) <=> dTDP-beta-L-rhamnose + NADP(+) [cytoplasm]. Genes: peg.588. EC 1.1.1.133
- L-histidinal:NAD+ oxidoreductase (rxn00863): L-histidine + NADH + 2 H(+) <=> NAD(+) + L-histidinal + H2O [cytoplasm]. Genes: peg.1302. EC 1.1.1.23
- L-Histidinol:NAD+ oxidoreductase (rxn02159): L-histidinol + NAD(+) <=> NADH + H(+) + L-histidinal [cytoplasm]. Genes: peg.1302. EC 1.1.1.23
- (S)-Lactate:ferricytochrome-c 2-oxidoreductase (rxn00145): (S)-lactate + 2 Cytochrome c3 <=> pyruvate + 2 Cytochrome c2 [cytoplasm]. Genes: peg.513. EC 1.1.2.3
- (R)-Lactate:ferricytochrome-c 2-oxidoreductase (rxn00146): (R)-lactate + 2 Cytochrome c3 <=> pyruvate + 2 Cytochrome c2 [cytoplasm]. Genes: peg.295. EC 1.1.2.4
- acyl-CoA dehydrogenase (decanoyl-CoA) (rxn10012): NADH + (2E)-decenoyl-CoA + H(+) => decanoyl-CoA + NAD(+) [cytoplasm]. Genes: peg.291. EC 1.1.1, 1.3.99.3
- 1-Deoxy-D-xylulose-5-phosphate isomeroreductase (rxn03958): NADP(+) + 2-C-methyl-D-erythritol 4-phosphate <=> NADPH + H(+) + 1-deoxy-D-xylulose 5-phosphate [cytoplasm]. Genes: peg.1382. EC 1.1.1.267
- 2,3-Dihydroxy-3-methylbutanoate:NADP+ oxidoreductase (isomerizing) (rxn02186): (2S)-2-acetolactate + NADPH + H(+) <=> NADP(+) + (2R)-2,3-dihydroxy-3-methylbutanoate [cytoplasm]. Genes: peg.1092. EC 1.1.1.86
- IMP:NAD+ oxidoreductase (rxn00834): IMP + NAD(+) + H2O <=> XMP + NADH + H(+) [cytoplasm]. Genes: peg.47. EC 1.1.1.205
- (R)-2,3-Dihydroxy-3-methylpentanoate:NADP+ oxidoreductase (isomerizing) (rxn03435): (R)-3-hydroxy-3-methyl-2-oxopentanoate + NADPH + H(+) <=> (2R,3R)-2,3-dihydroxy-3-methylpentanoate + NADP(+) [cytoplasm]. Genes: peg.1092. EC 1.1.1.86
- 2-Acetolactate methylmutase (rxn02187): (2S)-2-acetolactate <=> 3-hydroxy-3-methyl-2-oxobutanoate [cytoplasm]. Genes: peg.1092. EC 1.1.1.86, 5.4.99.3
- beta-D-Glucose-6-phosphate:NADP+ 1-oxoreductase (rxn01975): 6-phospho-D-glucono-1,5-lactone + NADPH + H(+) <=> beta-D-glucose 6-phosphate + NADP(+) [cytoplasm]. Genes: peg.744. EC 1.1.1.49
- Isocitrate:NADP+ oxidoreductase (rxn01387): (S)-oxalosuccinate + NADPH + H(+) <=> NADP(+) + isocitrate(3-) [cytoplasm]. Genes: peg.1260. EC 1.1.1.42
- (S)-2-Aceto-2-hydroxybutanoate:NADP+ oxidoreductase (isomerizing) (rxn03436): (R)-3-hydroxy-3-methyl-2-oxopentanoate <=> (S)-2-ethyl-2-hydroxy-3-oxobutanoate [cytoplasm]. Genes: peg.1092. EC 1.1.1.86, 5.4.99.3
- (S)-Malate:(acceptor) oxidoreductase (rxn00935): FADH2 + 2 H(+) + oxaloacetate <=> FAD + (S)-malate [cytoplasm]. Genes: peg.1835. EC 1.1.5.4
- (R)-Lactate:NAD+ oxidoreductase (rxn00500): NADH + H(+) + pyruvate <=> NAD(+) + (R)-lactate [cytoplasm]. Genes: peg.1153. EC 1.1.1.28
- DLACTDEHYDROGFAD-RXN.c.metaexp.CPD-9956_UBIQUINONE-8 (rxn08783): ubiquinol-8 + pyruvate <=> ubiquinone-8 + (R)-lactate [cytoplasm]. Genes: peg.295. EC 1.1.2.4
- lactate oxidation (rxn08792): ubiquinol-8 + pyruvate <=> ubiquinone-8 + (S)-lactate [cytoplasm]. Genes: peg.513. EC 1.1.2.3
- L-Lactate dehydrogenase (menaquinone) (rxn08793): menaquinone-8 + (S)-lactate => menaquinol-8 + pyruvate [cytoplasm]. Genes: peg.513. EC 1.1.2.3
- FAD-dependent malate dehydrogenase (rxn08900): (S)-malate + ubiquinone-8 <=> ubiquinol-8 + oxaloacetate [cytoplasm]. Genes: peg.1835. EC 1.1.5.4
- Malate dehydrogenase (menaquinone 8 as acceptor) (rxn08901): (S)-malate + menaquinone-8 => menaquinol-8 + oxaloacetate [cytoplasm]. Genes: peg.1835. EC 1.1.99.16
- (S)-Malate:NADP+ oxidoreductase(oxaloacetate-decarboxylating) (rxn00161): (S)-malate + NADP(+) => NADPH + CO2 + pyruvate [cytoplasm]. Genes: peg.321. EC 1.1.1.40
- D-glucose-6-phosphate:NADP+ 1-oxidoreductase (rxn00604): 6-phospho-D-glucono-1,5-lactone + NADPH + H(+) <=> D-glucose 6-phosphate + NADP(+) [cytoplasm]. Genes: peg.744. EC 1.1.1.49
- 5-amino-6-(5-phosphoribitylamino)uracil:NADP+ 1'-oxidoreductase (rxn02474): 5-Amino-6--5-phosphoribitylaminouracil + NADP(+) <=> 5-Amino-6--5-phosphoribosylaminouracil + NADPH + H(+) [cytoplasm]. Genes: peg.831. EC 1.1.1.193
- sn-Glycerol-3-phosphate:NAD+ 2-oxidoreductase (rxn00611): NADH + H(+) + dihydroxyacetone phosphate <=> NAD(+) + sn-glycerol 3-phosphate [cytoplasm]. Genes: peg.1911. EC 1.1.1.94, 1.1.1.8
- Glycerol:NAD+ oxidoreductase (rxn00763): NADH + D-glyceraldehyde + H(+) <=> NAD(+) + glycerol [cytoplasm]. Genes: peg.1420 or peg.740. EC 1.1.1.1
- ethanol:NAD+ oxidoreductase (rxn00543): ethanol + NAD(+) <=> NADH + H(+) + acetaldehyde [cytoplasm]. Genes: peg.1420 or peg.740. EC 1.1.1.1, 1.1.1.284
- R03758 (rxn02666): (2S)-2-amino-3-oxobutanoate + H(+) => aminoacetone + CO2 [cytoplasm]. EC 1.1.1.381
- (R)-Pantoate:NADP+ 2-oxidoreductase (rxn01790): NADP(+) + (R)-pantoate <=> NADPH + H(+) + 2-dehydropantoate [cytoplasm]. Genes: peg.1092. EC 1.1.1.169, 1.1.1.86
- sn-Glycerol-3-phosphate:NADP+ 2-oxidoreductase (rxn00612): NADP(+) + sn-glycerol 3-phosphate <=> NADPH + H(+) + dihydroxyacetone phosphate [cytoplasm]. Genes: peg.1911. EC 1.1.1.94
